Complex: Predicted complex ERGIC3-FADS2-HSD17B2-NR2F2 and others
Organism: Homo sapiens
Complex Portal accession: CPX-23756

Components:
FADS2 (Acyl-CoA 6-desaturase, UniProt O95864)
NR2F2 (COUP transcription factor 2, UniProt P24468)
HSD17B2 (17-beta-hydroxysteroid dehydrogenase type 2, UniProt P37059)
ERGIC3 (Endoplasmic reticulum-Golgi intermediate compartment protein 3, UniProt Q9Y282)
NSG2 (Neuronal vesicle trafficking-associated protein 2, UniProt Q9Y328)

hu.MAP: huMAP3_07941.1
Evidence: machine learning method evidence used in automatic assertion (ECO:0008004)